Integrated stress response (ISR) signaling pathway - Paracoccus versutus
KEGG pathway pver04156
Organism: Paracoccus versutus (Prokaryotes > Bacteria > Alphaproteobacteria > Paracoccus)
Projected from a reference pathway through KEGG orthologs, so not all of it need apply to this organism.
Class: Cellular Processes > Cell growth and death

## Genes
- dnaK (E3U25_17460): molecular chaperone DnaK [K04043]
- groL (E3U25_13425): chaperonin GroEL [K04077; EC 5.6.1.7]
- groL (E3U25_13820): chaperonin GroEL [K04077; EC 5.6.1.7]
- E3U25_14100: gamma-glutamylcyclotransferase [K07232; EC 4.3.2.7]
- E3U25_15760: gamma-glutamylcyclotransferase [K07232; EC 4.3.2.7]
